Protein lipoylation via endogenous pathway in Aspergillus sclerotialis

Class: Protein modification. Proteins placed by automatic annotation (unreviewed entries).

Sub-pathway: protein N(6)-(lipoyl)lysine from octanoyl-[acyl-carrier-protein]
Step 2 of 2: lipoyl synthase (EC 2.8.1.8). Genes: PHISCL_02798 (A0A3A2ZZP0)
  [[Fe-S] cluster scaffold protein carrying a second [4Fe-4S](2+) cluster] + N(6)-octanoyl-L-lysyl-[protein] + 2 oxidized [2Fe-2S]-[ferredoxin] + 2 S-adenosyl-L-methionine + 4 H(+) = [[Fe-S] cluster scaffold protein] + N(6)-[(R)-dihydrolipoyl]-L-lysyl-[protein] + 4 Fe(3+) + 2 hydrogen sulfide + 2 5'-deoxyadenosine + 2 L-methionine + 2 reduced [2Fe-2S]-[ferredoxin] [RHEA:16585]

Not placed at a step:
Other members. Genes: PHISCL_10404 (A0A3A2Z2K8)
